Organism: Vanilla planifolia
Source: MapMan bin assignment (PLAZA 5.0)

Genes assigned to this bin (1):
- HPP92_025616

MapMan bin: Nutrient uptake > metal homeostasis > iron > regulation > IRT1-ubiquitin ligase (IDF1)
Identifier: 25.4.2.1.3
Parent bin: Nutrient uptake > metal homeostasis > iron > regulation
